L-isoleucine biosynthesis in Fusarium pseudograminearum CS3096

Class: Amino-acid biosynthesis. Proteins placed by automatic annotation (unreviewed entries).

Sub-pathway: 2-oxobutanoate from L-threonine
Step 1 of 1: threonine ammonia-lyase (EC 4.3.1.19). Genes: FPSE_08771 (K3VYQ0)
  L-threonine = 2-oxobutanoate + NH4(+) [RHEA:22108]

Sub-pathway: L-isoleucine from 2-oxobutanoate
Step 1 of 4: acetolactate synthase (EC 2.2.1.6). Genes: FPSE_09041 (K3VDW1)
  2 pyruvate + H(+) = (2S)-2-acetolactate + CO2 [RHEA:25249]
Step 2 of 4: ketol-acid reductoisomerase (NADP(+)) (EC 1.1.1.86); ketol-acid reductoisomerase [NAD(P)(+)] (EC 1.1.1.383). Genes: FPSE_02610 (K3W275)
  (2R)-2,3-dihydroxy-3-methylbutanoate + NADP(+) = (2S)-2-acetolactate + NADPH + H(+) [RHEA:22068]
  (2R,3R)-2,3-dihydroxy-3-methylpentanoate + NADP(+) = (S)-2-ethyl-2-hydroxy-3-oxobutanoate + NADPH + H(+) [RHEA:13493]
Step 3 of 4: dihydroxy-acid dehydratase (EC 4.2.1.9). Genes: FPSE_05147 (K3VJS1)
  (2R)-2,3-dihydroxy-3-methylbutanoate = 3-methyl-2-oxobutanoate + H2O [RHEA:24809]
  (2R,3R)-2,3-dihydroxy-3-methylpentanoate = (S)-3-methyl-2-oxopentanoate + H2O [RHEA:27694]
Step 3 of 4: dihydroxy-acid dehydratase (EC 4.2.1.9). Genes: FPSE_06490 (K3VJD8)
  (2R,3R)-2,3-dihydroxy-3-methylpentanoate = (S)-3-methyl-2-oxopentanoate + H2O [RHEA:27694]
  (2R)-2,3-dihydroxy-3-methylbutanoate = 3-methyl-2-oxobutanoate + H2O [RHEA:24809]

Not placed at a step:
Other members. Genes: FPSE_00996 (K3VVX1)
